Organism: Davidia involucrata
Source: MapMan bin assignment (PLAZA 5.0)

Genes assigned to this bin (2):
- Dinv22228
- Dinv40797

MapMan bin: Phytohormone action > auxin > conjugation and degradation > SAM dependent carboxyl methyltransferase (IAMT1)
Identifier: 11.2.3.3
Parent bin: Phytohormone action > auxin > conjugation and degradation
